A KEGG organism pathway
Organism: Tenuifilum thalassicum (Prokaryotes > Bacteria > Bacteroidota > Tenuifilum)
Genes are placed on KEGG's reference pathway by orthology. The organism may not use every step.

Reaction sequence 1 (genes listed for only part of it)
Step 1: 3-Phospho-D-glycerate => 3-Phosphonooxypyruvate. 3-Phospho-D-glycerate + NAD+ <=> 3-Phosphonooxypyruvate + NADH + H+ (R01513, EC 1.1.1.95). Catalysed by D-3-phosphoglycerate dehydrogenase / 2-oxoglutarate reductase: FHG85_09560.
Step 2: 3-Phosphonooxypyruvate => O-Phospho-L-serine. O-Phospho-L-serine + 2-Oxoglutarate <=> 3-Phosphonooxypyruvate + L-Glutamate (R04173, EC 2.6.1.52). Catalysed by phosphoserine aminotransferase: serC (FHG85_09565).
Step 3: O-Phospho-L-serine => L-Serine. Reaction R00582. No gene is listed for this step.

Reaction sequence 2 (genes listed for only part of it)
Step 1: Formaldehyde => Glycerone. Reaction R01440. No gene is listed for this step.
Step 2: Glycerone => Glycerone phosphate. Reaction R01011. No gene is listed for this step.
Step 3: Glycerone phosphate <=> D-Fructose 1,6-bisphosphate. D-Fructose 1,6-bisphosphate <=> Glycerone phosphate + D-Glyceraldehyde 3-phosphate (R01068, EC 4.1.2.13). Catalysed by fructose-bisphosphate aldolase, class II: fbaA (FHG85_06700); fructose-bisphosphate aldolase, class I: FHG85_04350.
Step 4: D-Fructose 1,6-bisphosphate => D-Fructose 6-phosphate. D-Fructose 1,6-bisphosphate + H2O <=> D-Fructose 6-phosphate + Orthophosphate (R00762, EC 3.1.3.11). Catalysed by fructose-1,6-bisphosphatase I: FHG85_02160.

Further reactions
Glycine => L-Serine. 5,10-Methylenetetrahydrofolate + Glycine + H2O <=> Tetrahydrofolate + L-Serine (R00945, EC 2.1.2.1). Catalysed by glycine hydroxymethyltransferase: FHG85_03700.
2-Phospho-D-glycerate <=> Phosphoenolpyruvate. 2-Phospho-D-glycerate <=> Phosphoenolpyruvate + H2O (R00658, EC 4.2.1.11). Catalysed by enolase 1/2/3: FHG85_11285.
Coenzyme M 7-mercaptoheptanoylthreonine-phosphate heterodisulfide => Coenzyme B + Coenzyme M. Coenzyme M 7-mercaptoheptanoylthreonine-phosphate heterodisulfide + Dihydromethanophenazine <=> Coenzyme B + Coenzyme M + Methanophenazine (R04540, EC 1.8.98.1). Catalysed by heterodisulfide reductase subunit D: FHG85_09305.
Acetate <=> Acetyl phosphate. ATP + Acetate <=> ADP + Acetyl phosphate (R00315, EC 2.7.2.1). Catalysed by acetate kinase: FHG85_06520.
Phosphoenolpyruvate => (2R)-O-Phospho-3-sulfolactate. (2R)-O-Phospho-3-sulfolactate <=> Sulfite + Phosphoenolpyruvate (R07476, EC 4.4.1.19). Catalysed by phosphosulfolactate synthase: FHG85_06135.
(2R)-O-Phospho-3-sulfolactate => (2R)-3-Sulfolactate. (2R)-O-Phospho-3-sulfolactate + H2O <=> (2R)-3-Sulfolactate + Orthophosphate (R05789, EC 3.1.3.71). Catalysed by 2-phosphosulfolactate phosphatase: FHG85_09570.
D-Fructose 6-phosphate => D-Fructose 1,6-bisphosphate. ATP + D-Fructose 6-phosphate <=> ADP + D-Fructose 1,6-bisphosphate (R00756, EC 2.7.1.11). Catalysed by ATP-dependent phosphofructokinase / diphosphate-dependent phosphofructokinase: FHG85_04830, FHG85_06510.
L-Serine => 5,10-Methylenetetrahydromethanopterin. L-Serine + 5,6,7,8-Tetrahydromethanopterin <=> 5,10-Methylenetetrahydromethanopterin + Glycine + H2O (R09099, EC 2.1.2.1). Catalysed by glycine hydroxymethyltransferase: FHG85_03700.
2-Phospho-D-glycerate <=> 3-Phospho-D-glycerate (R01518, EC 5.4.2.12). Catalysed by 2,3-bisphosphoglycerate-independent phosphoglycerate mutase: FHG85_10505.
Formate => CO2. Formate + NAD+ <=> H+ + CO2 + NADH (R00519, EC 1.17.1.9). Catalysed by formate dehydrogenase major subunit: FHG85_09360.
Acetyl-CoA => Pyruvate. 2 Reduced ferredoxin + Acetyl-CoA + CO2 + 2 H+ <=> 2 Oxidized ferredoxin + Pyruvate + CoA (R01196, EC 1.2.7.1). Catalysed by pyruvate ferredoxin oxidoreductase delta subunit: FHG85_01890.

This pathway is Methane metabolism - Tenuifilum thalassicum.
KEGG pathway ttz00680
Class: Metabolism > Energy metabolism

Methane is metabolized principally by methanotrophs and methanogens in the global carbon cycle. Methanotrophs consume methane as the only source of carbon, while methanogens produce methane as a metabolic byproduct. Methylotrophs, which are microorganisms that can obtain energy for growth by oxidizing one-carbon compounds, such as methanol and methane, are situated between methanotrophs and methanogens. Methanogens can obtain energy for growth by converting a limited number of substrates to methane under anaerobic conditions. Three types of methanogenic pathways are known: CO2 to methane, methanol to methane, and acetate to methane. Methanogens use 2-mercaptoethanesulfonate (CoM; coenzyme M) as the terminal methyl carrier in methanogenesis and have four enzymes for CoM biosynthesis. Coenzyme B-Coenzyme M heterodisulfide reductase (Hdr), requiring for the final reaction steps of methanogenic pathway, is divided into two types: cytoplasmic HdrABC in most methanogens and membrane-bound HdrED in Methanosarcina species. In methanotrophs and methyltrophs methane is oxidized to form formaldehyde, which is at the diverging point for further oxidation to CO2 for energy source and assimilation for biosynthesis. There are three pathways that convert formaldehyde to C2 or C3 compounds: serine pathway, ribulose monophosphate pathway, and xylulose monophosphate pathway. The first two pathways are found in prokaryotes and the third is found in yeast. As a special case of methylotrophs, various amines can be used as carbon sources in trimethylamine metabolism.
